Prephenate biosynthesis in Coniosporium apollinis CBS 100218

Class: Metabolic intermediate biosynthesis. Proteins placed by automatic annotation (unreviewed entries).

Sub-pathway: prephenate from chorismate
Step 1 of 1: chorismate mutase (EC 5.4.99.5). Genes: W97_00161 (R7YH17)
  chorismate = prephenate [RHEA:13897]
